Organism: Calamus simplicifolius
Source: MapMan bin assignment (PLAZA 5.0)

Genes assigned to this bin (2):
- CALSI_Maker00023755
- CALSI_Maker00042095

MapMan bin: Lipid metabolism > lipid degradation > sphingolipid degradation > ceramidase activities > alkaline ceramidase (ACER)
Identifier: 5.7.5.2.2
Parent bin: Lipid metabolism > lipid degradation > sphingolipid degradation > ceramidase activities
